Organism: Pseudoramibacter alactolyticus ATCC 23263. Proteins placed by automatic annotation (unreviewed entries).

Sub-pathway: dimethylallyl diphosphate from (2E)-4-hydroxy-3-methylbutenyl diphosphate
Step 1 of 1: 4-hydroxy-3-methylbut-2-enyl diphosphate reductase (EC 1.17.7.4). Genes: ispH (HMP0721_1045, E6MGB2)
  isopentenyl diphosphate + 2 oxidized [2Fe-2S]-[ferredoxin] + H2O = (2E)-4-hydroxy-3-methylbut-2-enyl diphosphate + 2 reduced [2Fe-2S]-[ferredoxin] + 2 H(+) [RHEA:24488]
  dimethylallyl diphosphate + 2 oxidized [2Fe-2S]-[ferredoxin] + H2O = (2E)-4-hydroxy-3-methylbut-2-enyl diphosphate + 2 reduced [2Fe-2S]-[ferredoxin] + 2 H(+) [RHEA:24825]

Pathway: dimethylallyl diphosphate biosynthesis (isoprenoid biosynthesis) in Pseudoramibacter alactolyticus ATCC 23263.
